Hopanoid biosynthesis in Streptomyces finlayi

Class: Secondary metabolite biosynthesis. Proteins placed by automatic annotation (unreviewed entries).

Other members. Genes: shc (F0344_02690, A0A7G7BE94)
